Lipoprotein biosynthesis (signal peptide cleavage) in Actinoplanes regularis

Class: Protein modification. Proteins placed by automatic annotation (unreviewed entries).

Other members. Genes: lspA (SAMN06264365_102496, A0A238WFZ6)
